Pentose phosphate pathway in Lysinibacillus sphaericus DSM 28

Genome GCF_002982115.1 (Bacilli); 5 of 8 orthologous groups present.

- Pgl, 6-phosphogluconolactonase (COG0363; EC 3.1.1.31): LS41612_RS03840 (WP_024362343.1, 237 aa)
- Rpe, Ribulose-5-phosphate 3-epimerase (COG0036; EC 5.1.3.1): LS41612_RS18070 (WP_024362080.1, 222 aa)
- RpiB, Ribose 5-phosphate isomerase B (COG0698; EC 5.3.1.6): LS41612_RS20065 (WP_024362894.1, 145 aa)
- TktA, Transketolase (COG0021; EC 2.2.1.1): LS41612_RS16835 (WP_024361526.1, 664 aa)
- TalB, Transaldolase (COG0176; EC 2.2.1.2): LS41612_RS20130 (WP_024362882.1, 216 aa)
Not found in this genome: Zwf (COG0364), Gnd (COG0362), RpiA (COG0120)
